# External stimuli response > salinity > SOS (Salt Overly Sensitive) signalling pathway > sodium:proton antiporter (SOS1)

Organism: Solanum lycopersicum
Source: MapMan bin assignment (PLAZA 5.0)

Genes assigned to this bin (3):
- Solyc04g018090.2
- Solyc04g018100.4
- sos1 (plasmalemma Na+/H+ antiporter)

Identifier: 26.6.1.2
Parent bin: External stimuli response > salinity > SOS (Salt Overly Sensitive) signalling pathway
